Organism: Salmonirosea aquatica. Proteins placed by automatic annotation (unreviewed entries).

Member: ribonucleoside-diphosphate reductase (EC 1.17.4.1). Genes: GBK04_17390 (A0A7C9BDV3)
  a 2'-deoxyribonucleoside 5'-diphosphate + [thioredoxin]-disulfide + H2O = a ribonucleoside 5'-diphosphate + [thioredoxin]-dithiol [RHEA:23252]
Other members. Genes: GBK04_08515 (A0A7C9B9K0)

Pathway: DNA replication (genetic information processing) in Salmonirosea aquatica.
